Response to salinity

Organism: Fragaria vesca
Source: Plant Reactome R-FVE-9638808

Inferred computationally, by protein orthology, from the curated rice pathway; names of forms and residue numbers follow that pathway's proteins.

Part of: Responses to stimuli: abiotic stimuli and stresses
Child pathways:
- Abscisic acid (ABA) mediated signaling

Genes (sub-pathways included) (10): mrna01934.1-v1.0-hybrid, mrna07500.1-v1.0-hybrid, mrna12691.1-v1.0-hybrid, mrna15427.1-v1.0-hybrid, mrna18254.1-v1.0-hybrid, mrna24096.1-v1.0-hybrid, mrna27440.1-v1.0-hybrid, mrna30595.1-v1.0-hybrid, mrna31902.1-v1.0-hybrid, mrna32325.1-v1.0-hybrid